A KEGG organism pathway
Organism: Pseudomonas cucumis (Prokaryotes > Bacteria > other Gammaproteobacteria > Pseudomonas)
Derived from the reference map by orthology, which does not show that the pathway is active here.
Only part of this genome's gene assignments is listed here.

Reaction sequence 1:
(1) L-Aspartate => 4-Phospho-L-aspartate. ATP + L-Aspartate <=> ADP + 4-Phospho-L-aspartate (R00480, EC 2.7.2.4). Catalysed by aspartate kinase: PSH97_07190.
(2) 4-Phospho-L-aspartate => L-Aspartate 4-semialdehyde. L-Aspartate 4-semialdehyde + Orthophosphate + NADP+ <=> 4-Phospho-L-aspartate + NADPH + H+ (R02291, EC 1.2.1.11). Catalysed by aspartate-semialdehyde dehydrogenase: asd (PSH97_09960).
(3) L-Aspartate 4-semialdehyde => (2S,4S)-4-Hydroxy-2,3,4,5-tetrahydrodipicolinate. L-Aspartate 4-semialdehyde + Pyruvate <=> (2S,4S)-4-Hydroxy-2,3,4,5-tetrahydrodipicolinate + H2O (R10147, EC 4.3.3.7). Catalysed by 4-hydroxy-tetrahydrodipicolinate synthase: dapA (PSH97_06595).
(4) (2S,4S)-4-Hydroxy-2,3,4,5-tetrahydrodipicolinate => 2,3,4,5-Tetrahydrodipicolinate. 2,3,4,5-Tetrahydrodipicolinate + NAD+ + H2O <=> (2S,4S)-4-Hydroxy-2,3,4,5-tetrahydrodipicolinate + NADH + H+ (R04198, EC 1.17.1.8). Catalysed by 4-hydroxy-tetrahydrodipicolinate reductase: dapB (PSH97_03620). Alternatively: 2,3,4,5-Tetrahydrodipicolinate + NADP+ + H2O <=> (2S,4S)-4-Hydroxy-2,3,4,5-tetrahydrodipicolinate + NADPH + H+ (R04199, EC 1.17.1.8). Catalysed by 4-hydroxy-tetrahydrodipicolinate reductase: dapB.
(5) 2,3,4,5-Tetrahydrodipicolinate => N-Succinyl-2-L-amino-6-oxoheptanedioate. Succinyl-CoA + 2,3,4,5-Tetrahydrodipicolinate + H2O <=> CoA + N-Succinyl-2-L-amino-6-oxoheptanedioate (R04365, EC 2.3.1.117). Catalysed by 2,3,4,5-tetrahydropyridine-2,6-dicarboxylate N-succinyltransferase: dapD (PSH97_05270).
(6) N-Succinyl-2-L-amino-6-oxoheptanedioate <=> N-Succinyl-LL-2,6-diaminoheptanedioate. N-Succinyl-LL-2,6-diaminoheptanedioate + 2-Oxoglutarate <=> N-Succinyl-2-L-amino-6-oxoheptanedioate + L-Glutamate (R04475, EC 2.6.1.17). Catalysed by acetylornithine/N-succinyldiaminopimelate aminotransferase: PSH97_04755; N-succinyldiaminopimelate aminotransferase: dapC (PSH97_05285).
(7) N-Succinyl-LL-2,6-diaminoheptanedioate => LL-2,6-Diaminoheptanedioate. N-Succinyl-LL-2,6-diaminoheptanedioate + H2O <=> Succinate + LL-2,6-Diaminoheptanedioate (R02734, EC 3.5.1.18). Catalysed by succinyl-diaminopimelate desuccinylase: dapE (PSH97_05245).
(8) LL-2,6-Diaminoheptanedioate <=> meso-2,6-Diaminoheptanedioate (R02735, EC 5.1.1.7). Catalysed by diaminopimelate epimerase: dapF (PSH97_15865), PSH97_19165, dapF (PSH97_27190).
(9) meso-2,6-Diaminoheptanedioate => L-Lysine. meso-2,6-Diaminoheptanedioate <=> L-Lysine + CO2 (R00451, EC 4.1.1.20). Catalysed by diaminopimelate decarboxylase: lysA (PSH97_27185).

Further reactions:
* meso-2,6-Diaminoheptanedioate => UDP-N-acetylmuramoyl-L-alanyl-gamma-D-glutamyl-meso-2,6-diaminopimelate. ATP + UDP-N-acetylmuramoyl-L-alanyl-D-glutamate + meso-2,6-Diaminoheptanedioate <=> ADP + Orthophosphate + UDP-N-acetylmuramoyl-L-alanyl-gamma-D-glutamyl-meso-2,6-diaminopimelate (R02788, EC 6.3.2.13). Catalysed by UDP-N-acetylmuramoyl-L-alanyl-D-glutamate--2,6-diaminopimelate ligase: PSH97_22855.
* UDP-N-acetylmuramoyl-L-alanyl-gamma-D-glutamyl-meso-2,6-diaminopimelate => UDP-N-acetylmuramoyl-L-alanyl-D-glutamyl-6-carboxy-L-lysyl-D-alanyl-D-alanine. ATP + UDP-N-acetylmuramoyl-L-alanyl-gamma-D-glutamyl-meso-2,6-diaminopimelate + D-Alanyl-D-alanine <=> ADP + Orthophosphate + UDP-N-acetylmuramoyl-L-alanyl-D-glutamyl-6-carboxy-L-lysyl-D-alanyl-D-alanine (R04617, EC 6.3.2.10). Catalysed by UDP-N-acetylmuramoyl-tripeptide--D-alanyl-D-alanine ligase: PSH97_22850.
* L-Homoserine <=> L-Aspartate 4-semialdehyde. L-Homoserine + NAD+ <=> L-Aspartate 4-semialdehyde + NADH + H+ (R01773, EC 1.1.1.3). Catalysed by homoserine dehydrogenase: PSH97_04970.
* L-Homoserine <=> L-Aspartate 4-semialdehyde. L-Homoserine + NADP+ <=> L-Aspartate 4-semialdehyde + NADPH + H+ (R01775, EC 1.1.1.3). Catalysed by homoserine dehydrogenase: PSH97_04970.

This pathway is Lysine biosynthesis - Pseudomonas cucumis.
KEGG pathway pcuc00300
Class: Metabolism > Amino acid metabolism

Modules complete in this genome:
* Lysine biosynthesis, succinyl-DAP pathway, aspartate => lysine (M00016)
